L-cysteine biosynthesis in Gossypium lobatum

Class: Amino-acid biosynthesis. Proteins placed by automatic annotation (unreviewed entries).

Other members. Genes: Golob_021217 (A0A7J8LCT5), Golob_001088 (A0A7J8NA41)
